MapMan bin: External stimuli response > symbiont > solute transport
Species: Capsicum annuum
Database: MapMan bin assignment (PLAZA 5.0)
Identifier: 26.10.4
Parent bin: External stimuli response > symbiont
Child terms with annotated genes: External stimuli response > symbiont > solute transport > lipid transporter (STR) (2); External stimuli response > symbiont > solute transport > phosphate transporter (PT4) (2)

External stimuli response > symbiont > solute transport > lipid transporter (STR) (2):
CAN.G134.107 CAN.G710.51

External stimuli response > symbiont > solute transport > phosphate transporter (PT4) (2):
- CAN.G589.11
- CAN.G589.12
